Nitrate reduction (assimilation) in Priestia filamentosa

Class: Nitrogen metabolism. Proteins placed by automatic annotation (unreviewed entries).

Other members. Genes: BEH_16285 (A0A1X7DFB6)
